One subsystem of EMBL GEMs Carnobacterium pleistocenium FTR1, a genome-scale metabolic model of Carnobacterium pleistocenium FTR1: 10 reactions and 8 genes.
The model file names no subsystems; reactions are grouped by the subsystem or pathway that their identifiers have in BiGG, VMH, KEGG or MetaCyc, so a group may be only a fragment of its pathway.

- Cys-Gly + H2O -> L-Cysteine + Glycine in the cytosol. Alanyl aminopeptidase (cys-gly) (EC 3.4.13.18), encoded by WP_035053508.1.
- O-Acetyl-L-serine + Reduced thioredoxin + Thiosulfate <-> Acetate + L-Cysteine + H+ + Sulfite + Oxidized thioredoxin in the cytosol. Cysteine synthase  Thiosulfate (EC 2.5.1.47, 2.5.1.49, 4.2.99.8), encoded by WP_035054697.1.
- L-Cysteine -> L-Alanine + Sulfur in the cytosol. Cysteine desulfurase, encoded by WP_035053566.1.
- H2O + Adenosine 3',5'-bisphosphate -> AMP + Phosphate in the cytosol. 3',5'-bisphosphate nucleotidase (EC 3.1.3.7), no gene assigned.
- ATP + GTP + H2O + Sulfate -> Adenosine 5'-phosphosulfate + GDP + Phosphate + Diphosphate in the cytosol. Sulfate adenyltransferase (EC 2.7.7.4), encoded by WP_035050876.1.
- Adenosine 5'-phosphosulfate + ATP -> ADP + H+ + 3'-Phosphoadenylyl sulfate in the cytosol. Adenylyl-sulfate kinase (EC 2.7.1.25), encoded by WP_035052217.1.
- Acetyl-CoA + L-Serine <-> O-Acetyl-L-serine + CoA in the cytosol. Serine O-acetyltransferase (EC 2.3.1.30), encoded by WP_035050845.1.
- O-Acetyl-L-serine + Hydrogen sulfide -> Acetate + L-Cysteine + H+ in the cytosol. Cysteine synthase (EC 2.5.1.65), encoded by WP_035054065.1 or WP_035054697.1.
- O-Acetyl-L-serine + Hydrogen sulfide -> Acetate + L-Cysteine in the cytosol. Cysteine synthase (EC 2.5.1.47, 2.5.1.65), encoded by WP_035054697.1.
- O-Acetyl-L-serine + Thiosulfate -> Acetate + S-Sulfo-L-cysteine in the cytosol. O-acetyl-L-serine sulfhydrylase (EC 2.5.1.47), encoded by WP_035051363.1 or WP_035054697.1.

Genes: WP_035052217.1, WP_035054697.1, WP_035053508.1, WP_035053566.1, WP_035054065.1, WP_035050876.1, WP_035050845.1, WP_035051363.1

Subsystem: Cysteine Metabolism